Glycine biosynthesis in Parvularcula marina

Class: Amino-acid biosynthesis. Proteins placed by automatic annotation (unreviewed entries).

Sub-pathway: glycine from L-serine
Step 1 of 1: glycine hydroxymethyltransferase (EC 2.1.2.1). Genes: glyA (DX908_13520, A0A371RL66)
  (6R)-5,10-methylene-5,6,7,8-tetrahydrofolate + glycine + H2O = (6S)-5,6,7,8-tetrahydrofolate + L-serine [RHEA:15481]
